Organism: Homo sapiens
Evidence: text mining, prediction, high-throughput screens or automatic expansion of pathway diagrams; not curated as such by hand

Text-mined or predicted regulation:
- Transcription factors without a cited paper, each regulates transcription of [this gene product]: ATF1, ATF7, CREB3, E2F5, FOXK2, IKZF1, IRF1, IRF9, JUN, MAF, MAFF, MAFG, MEIS2, NFYB, NR5A2, PBX2, PKNOX1, SOX6, SPI1, TBP, TFAP4, USF1, ZEB2, ZNF24, ZNF589 [ReMap, DoRothEA confidence D]; CEBPA, CTCF, E2F1, EGR1, FOS, GATA2, HNF4A, SOX2, STAT1, ZNF263 [PAZAR, DoRothEA confidence D]; NFYA [ENCODE-proximal, ReMap, DoRothEA confidence D]; TP53 [PAZAR, ReMap, DoRothEA confidence B]; YY1 [ENCODE-proximal]

Target: TMEM217
Identifier: Q8N7C4
Protein name: Transmembrane protein 217